DTTP biosynthesis in Galactobacter caseinivorans

Class: Pyrimidine metabolism. Proteins placed by automatic annotation (unreviewed entries).

Member: thymidylate synthase (EC 2.1.1.45). Genes: thyA (DWQ67_00910, A0A496PLN8)
  dUMP + (6R)-5,10-methylene-5,6,7,8-tetrahydrofolate = 7,8-dihydrofolate + dTMP [RHEA:12104]
